Organism: Leptobacterium flavescens. Proteins placed by automatic annotation (unreviewed entries).

Sub-pathway: L-tryptophan from chorismate
Step 2 of 5: anthranilate phosphoribosyltransferase (EC 2.4.2.18). Genes: trpD (GWK08_02690, A0A6P0UGG9)
  N-(5-phospho-beta-D-ribosyl)anthranilate + diphosphate = 5-phospho-alpha-D-ribose 1-diphosphate + anthranilate [RHEA:11768]
Step 3 of 5: phosphoribosylanthranilate isomerase (EC 5.3.1.24). Genes: trpF (GWK08_02700, A0A6P0UPP0)
  N-(5-phospho-beta-D-ribosyl)anthranilate = 1-(2-carboxyphenylamino)-1-deoxy-D-ribulose 5-phosphate [RHEA:21540]
Step 4 of 5: indole-3-glycerol-phosphate synthase (EC 4.1.1.48). Genes: trpC (GWK08_02695, A0A6P0UGH5)
  1-(2-carboxyphenylamino)-1-deoxy-D-ribulose 5-phosphate + H(+) = (1S,2R)-1-C-(indol-3-yl)glycerol 3-phosphate + CO2 + H2O [RHEA:23476]
Step 5 of 5: tryptophan synthase (EC 4.2.1.20). Genes: trpB (GWK08_02705, A0A6P0UH59), trpA (GWK08_02720, A0A6P0UIY8)
  (1S,2R)-1-C-(indol-3-yl)glycerol 3-phosphate + L-serine = D-glyceraldehyde 3-phosphate + L-tryptophan + H2O [RHEA:10532]

Pathway: L-tryptophan biosynthesis (amino-acid biosynthesis) in Leptobacterium flavescens.
